Organism: Actinidia chinensis
Source: MapMan bin assignment (PLAZA 5.0)

Nucleoporin (1):
Actinidia22237

Nucleoporin (2):
Actinidia22778, Actinidia22833

Nucleoporin (1):
Actinidia12077

Nucleoporin (2):
Actinidia09658, Actinidia20698

Nucleoporin (2):
Actinidia32706, Actinidia39142

MapMan bin: Protein translocation > nucleus > nucleocytoplasmic transport > nuclear pore complex (NPC) > central subcomplex
Identifier: 23.5.1.1.6
Parent bin: Protein translocation > nucleus > nucleocytoplasmic transport > nuclear pore complex (NPC)
Child terms with annotated genes: Protein translocation > nucleus > nucleocytoplasmic transport > nuclear pore complex (NPC) > central subcomplex > nucleoporin (NUP98) (1); Protein translocation > nucleus > nucleocytoplasmic transport > nuclear pore complex (NPC) > central subcomplex > nucleoporin (NUP62) (2); Protein translocation > nucleus > nucleocytoplasmic transport > nuclear pore complex (NPC) > central subcomplex > nucleoporin (NUP58) (1); Protein translocation > nucleus > nucleocytoplasmic transport > nuclear pore complex (NPC) > central subcomplex > nucleoporin (NUP54) (2); Protein translocation > nucleus > nucleocytoplasmic transport > nuclear pore complex (NPC) > central subcomplex > nucleoporin (NUP35) (2)
